# Protein biosynthesis > translation elongation > eEF2 mRNA-translocation factor activity > regulatory eEF2 diphthamide-modification

Organism: Asparagus officinalis
Source: MapMan bin assignment (PLAZA 5.0)

Protein biosynthesis > translation elongation > eEF2 mRNA-translocation factor activity > regulatory eEF2 diphthamide-modification > diphthamide biosynthesis protein (DPH1) (1):
evm.TU.AsparagusV1_01.771.V1.1

Protein biosynthesis > translation elongation > eEF2 mRNA-translocation factor activity > regulatory eEF2 diphthamide-modification > diphthamide biosynthesis protein (DPH2) (1):
- evm.TU.AsparagusV1_09.568.V1.1

Protein biosynthesis > translation elongation > eEF2 mRNA-translocation factor activity > regulatory eEF2 diphthamide-modification > diphthamide biosynthesis chaperone (DPH3) (2):
- evm.TU.AsparagusV1_06.1852.V1.1
- evm.TU.AsparagusV1_07.3379.V1.1

Protein biosynthesis > translation elongation > eEF2 mRNA-translocation factor activity > regulatory eEF2 diphthamide-modification > diphthamide biosynthesis co-chaperone (DPH4) (1):
- evm.TU.AsparagusV1_08.2268.V1.1

Protein biosynthesis > translation elongation > eEF2 mRNA-translocation factor activity > regulatory eEF2 diphthamide-modification > diphthine methyl ester synthase (DPH5) (1):
- evm.TU.AsparagusV1_04.3124.V1.1

Protein biosynthesis > translation elongation > eEF2 mRNA-translocation factor activity > regulatory eEF2 diphthamide-modification > diphthamide synthetase (DPH6) (1):
- evm.TU.AsparagusV1_Unassigned.930.V1.1

Protein biosynthesis > translation elongation > eEF2 mRNA-translocation factor activity > regulatory eEF2 diphthamide-modification > diphthine amidation accessory protein (DPH7) (1):
- evm.TU.AsparagusV1_06.557.V1.1

Identifier: 17.5.2.2
Parent bin: Protein biosynthesis > translation elongation > eEF2 mRNA-translocation factor activity
Child terms with annotated genes: Protein biosynthesis > translation elongation > eEF2 mRNA-translocation factor activity > regulatory eEF2 diphthamide-modification > diphthamide biosynthesis protein (DPH1) (1); Protein biosynthesis > translation elongation > eEF2 mRNA-translocation factor activity > regulatory eEF2 diphthamide-modification > diphthamide biosynthesis protein (DPH2) (1); Protein biosynthesis > translation elongation > eEF2 mRNA-translocation factor activity > regulatory eEF2 diphthamide-modification > diphthamide biosynthesis chaperone (DPH3) (2); Protein biosynthesis > translation elongation > eEF2 mRNA-translocation factor activity > regulatory eEF2 diphthamide-modification > diphthamide biosynthesis co-chaperone (DPH4) (1); Protein biosynthesis > translation elongation > eEF2 mRNA-translocation factor activity > regulatory eEF2 diphthamide-modification > diphthine methyl ester synthase (DPH5) (1); Protein biosynthesis > translation elongation > eEF2 mRNA-translocation factor activity > regulatory eEF2 diphthamide-modification > diphthamide synthetase (DPH6) (1); Protein biosynthesis > translation elongation > eEF2 mRNA-translocation factor activity > regulatory eEF2 diphthamide-modification > diphthine amidation accessory protein (DPH7) (1)
